One subsystem of Pantoea_conspicua (RamanLab/Metabolic-Modelling-of-the-ISS-Microbiome), a genome-scale metabolic model of Pantoea conspicua: 21 reactions and 20 genes.
The model file names no subsystems; reactions are grouped by the subsystem or pathway that their identifiers have in BiGG, VMH, KEGG or MetaCyc, so a group may be only a fragment of its pathway.

1. ATP:shikimate 3-phosphotransferase, EC 2.7.1.71
   ATP + Shikimate <=> ADP + H+ + 3-phosphoshikimate  (cytosol)
   Genes: HA41_RS07440 or HA41_RS16530

2. Phosphoenolpyruvate:3-phosphoshikimate 5-O-(1-carboxyvinyl)-transferase, EC 2.5.1.19
   Phosphoenolpyruvate + 3-phosphoshikimate => 5-O--1-Carboxyvinyl-3-phosphoshikimate + Phosphate  (cytosol)

3. 5-O-(1-Carboxyvinyl)-3-phosphoshikimate phosphate-lyase (chorismate-forming), EC 4.2.3.5
   5-O--1-Carboxyvinyl-3-phosphoshikimate => Phosphate + Chorismate  (cytosol)
   Genes: HA41_RS12310

4. Chorismate pyruvate-lyase (amino-accepting), EC 4.1.3.27
   L-Glutamine + Chorismate => Pyruvate + L-Glutamate + H+ + Anthranilate  (cytosol)
   Genes: HA41_RS09420

5. N-(5-Phospho-D-ribosyl)anthranilate:pyrophosphate phosphoribosyl-transferase, EC 2.4.2.18
   Anthranilate + PRPP => PPi + H+ + N-5-phosphoribosyl-anthranilate  (cytosol)
   Genes: HA41_RS09415 and HA41_RS09420

6. N-(5-Phospho-beta-D-ribosyl)anthranilate ketol-isomerase, EC 5.3.1.24
   N-5-phosphoribosyl-anthranilate <=> 1-(2-carboxyphenylamino)-1-deoxyribulose 5-phosphate  (cytosol)
   Genes: HA41_RS09410

7. 1-(2-Carboxyphenylamino)-1-deoxy-D-ribulose-5-phosphate carboxy-lyase(cyclizing), EC 4.1.1.48
   H+ + 1-(2-carboxyphenylamino)-1-deoxyribulose 5-phosphate => H2O + CO2 + Indoleglycerol phosphate  (cytosol)
   Genes: HA41_RS09410

8. (1S,2R)-1-C-(indol-3-yl)glycerol 3-phosphate D-glyceraldehyde-3-phosphate-lyase, EC 4.2.1.20, 4.1.2.8
   Indoleglycerol phosphate <=> Glyceraldehyde3-phosphate + indol  (cytosol)
   Genes: HA41_RS09405 and HA41_RS09400

9. L-serine hydro-lyase (adding indole; L-tryptophan-forming), EC 4.2.1.122, 4.2.1.20
   L-Serine + indol => H2O + L-Tryptophan  (cytosol)
   Genes: HA41_RS09405 and HA41_RS09400

10. Chorismate pyruvatemutase, EC 5.4.99.5
   Chorismate => Prephenate  (cytosol)
   Genes: HA41_RS15395

11. Prephenate:NAD+ oxidoreductase(decarboxylating), EC 1.3.1.12
   NAD + Prephenate => NADH + CO2 + p-hydroxyphenylpyruvate  (cytosol)
   Genes: HA41_RS12565

12. Prephenate:NADP+ oxidoreductase(decarboxylating), EC 1.3.1.13
   NADP + Prephenate => NADPH + CO2 + p-hydroxyphenylpyruvate  (cytosol)
   Genes: HA41_RS12565

13. prephenate hydro-lyase (decarboxylating; phenylpyruvate-forming), EC 4.2.1.51, 4.2.1.91
   H+ + Prephenate => H2O + CO2 + Phenylpyruvate  (cytosol)
   Genes: HA41_RS12560 and HA41_RS09865

14. L-arogenate:2-oxoglutarate aminotransferase, EC 2.6.1.57, 2.6.1.78
   Oxaloacetate + Pretyrosine <=> L-Aspartate + Prephenate  (cytosol)
   Genes: HA41_RS19680

15. chorismate pyruvate-lyase (amino-accepting; anthranilate-forming), EC 4.1.3.27
   NH3 + Chorismate => H2O + Pyruvate + H+ + Anthranilate  (cytosol)
   Genes: HA41_RS09420

16. Shikimate:NADP+ 3-oxidoreductase, EC 1.1.1.25, 1.1.1.282
   NADP + Shikimate <=> NADPH + H+ + 3-Dehydroshikimate  (cytosol)
   Genes: HA41_RS16125

17. L-arogenate hydro-lyase (decarboxylating; L-phenylalanine-forming), EC 4.2.1.51, 4.2.1.91
   H+ + Pretyrosine => H2O + CO2 + L-Phenylalanine  (cytosol)
   Genes: HA41_RS09865

18. Phosphoenolpyruvate:D-erythrose-4-phosphate C-(1-carboxyvinyl)transferase (phosphate hydrolysing, 2-carboxy-2-oxoethyl-forming), EC 2.5.1.54, 4.1.2.15
   H2O + Phosphoenolpyruvate + D-Erythrose4-phosphate => Phosphate + DAHP  (cytosol)
   Genes: HA41_RS12570 and HA41_RS07910 and HA41_RS02480

19. 2-Dehydro-3-deoxy-D-arabino-heptonate 7-phosphate phosphate-lyase (cyclyzing), EC 4.2.3.4
   DAHP => Phosphate + 5-Dehydroquinate  (cytosol)
   Genes: HA41_RS07445

20. 3-Dehydroquinate hydro-lyase, EC 4.2.1.10
   5-Dehydroquinate => H2O + 3-Dehydroshikimate  (cytosol)
   Genes: HA41_RS12870

21. Quinate:pyrroloquinoline-quinone 3-oxidoreductase, EC 1.1.99.25, 1.1.5.8
   Pyrroloquinoline-quinone + Quinate => 5-Dehydroquinate + PQQH2  (cytosol)
   Genes: HA41_RS16920

Subsystem: Phenylalanine, tyrosine and tryptophan biosynthesis